L-isoleucine biosynthesis in [Clostridium] leptum DSM 753

Class: Amino-acid biosynthesis. Proteins placed by automatic annotation (unreviewed entries).

Sub-pathway: 2-oxobutanoate from pyruvate
Step 1 of 3: (R)-citramalate synthase (EC 2.3.3.21). Genes: CH238_10460 (A7VNV2)
  pyruvate + acetyl-CoA + H2O = (3R)-citramalate + CoA + H(+) [RHEA:19045]

Sub-pathway: L-isoleucine from 2-oxobutanoate
Step 1 of 4: acetolactate synthase (EC 2.2.1.6). Genes: CH238_14230 (A7VND5), ilvB (CH238_14225, A7VND6), ilvB (CH238_10450, A0A855A2K6), ilvN (CH238_10455, A0A855A426)
  2 pyruvate + H(+) = (2S)-2-acetolactate + CO2 [RHEA:25249]
Step 2 of 4: ketol-acid reductoisomerase (NADP(+)) (EC 1.1.1.86); ketol-acid reductoisomerase [NAD(P)(+)] (EC 1.1.1.383). Genes: ilvC (CH238_14235, A7VND4)
  (2R)-2,3-dihydroxy-3-methylbutanoate + NADP(+) = (2S)-2-acetolactate + NADPH + H(+) [RHEA:22068]
  (2R,3R)-2,3-dihydroxy-3-methylpentanoate + NADP(+) = (S)-2-ethyl-2-hydroxy-3-oxobutanoate + NADPH + H(+) [RHEA:13493]
Step 3 of 4: dihydroxy-acid dehydratase (EC 4.2.1.9). Genes: ilvD (CH238_08480, A7VT45)
  (2R)-2,3-dihydroxy-3-methylbutanoate = 3-methyl-2-oxobutanoate + H2O [RHEA:24809]
  (2R,3R)-2,3-dihydroxy-3-methylpentanoate = (S)-3-methyl-2-oxopentanoate + H2O [RHEA:27694]
Step 4 of 4: branched-chain-amino-acid transaminase (EC 2.6.1.42). Genes: CH238_11445 (A7VVQ0)
  L-valine + 2-oxoglutarate = 3-methyl-2-oxobutanoate + L-glutamate [RHEA:24813]
  L-leucine + 2-oxoglutarate = 4-methyl-2-oxopentanoate + L-glutamate [RHEA:18321]
  L-isoleucine + 2-oxoglutarate = (S)-3-methyl-2-oxopentanoate + L-glutamate [RHEA:24801]
